Organism: Paraburkholderia ultramafica. Proteins placed by automatic annotation (unreviewed entries).

Sub-pathway: CO(2) and formate from oxalate
Step 1 of 2: formyl-CoA transferase (EC 2.8.3.16). Genes: frc_2 (LMG28614_00634, A0A6S7AUG4), frc_1 (LMG28614_00371, A0A6S7CCS4)
  formyl-CoA + oxalate = oxalyl-CoA + formate [RHEA:16545]

Pathway: oxalate degradation (metabolic intermediate degradation) in Paraburkholderia ultramafica.
